Phenylalanine metabolism - Streptococcus tangpeifui
KEGG pathway stag00360
Organism: Streptococcus tangpeifui (Prokaryotes > Bacteria > Bacilli > Streptococcus)
Projected from a reference pathway through KEGG orthologs, so not all of it need apply to this organism.
Only part of this genome's gene assignments is listed here.
Class: Metabolism > Amino acid metabolism

## Reactions
Phenylpyruvate <=> L-Phenylalanine. L-Phenylalanine + 2-Oxoglutarate <=> Phenylpyruvate + L-Glutamate (R00694, EC 2.6.1.9). Catalysed by histidinol-phosphate aminotransferase: hisC (ACFSN5_06125).
